Organism: Pseudomonas jinjuensis. Proteins placed by automatic annotation (unreviewed entries).

Sub-pathway: L-glutamate from L-proline
Step 2 of 2: L-glutamate gamma-semialdehyde dehydrogenase (EC 1.2.1.88); proline dehydrogenase (EC 1.5.5.2). Genes: SAMN05216193_106223 (A0A1H0FJE7)
  L-glutamate 5-semialdehyde + NAD(+) + H2O = L-glutamate + NADH + 2 H(+) [RHEA:30235]
  L-proline + a quinone = (S)-1-pyrroline-5-carboxylate + a quinol + H(+) [RHEA:23784]

Pathway: L-proline degradation into L-glutamate (amino-acid degradation) in Pseudomonas jinjuensis.
